Tetrahydrofolate biosynthesis in Rubrobacter marinus

Class: Cofactor biosynthesis. Proteins placed by automatic annotation (unreviewed entries).

Sub-pathway: 2-amino-4-hydroxy-6-hydroxymethyl-7,8-dihydropteridine diphosphate from 7,8-dihydroneopterin triphosphate
Step 4 of 4: 2-amino-4-hydroxy-6-hydroxymethyldihydropteridine diphosphokinase (EC 2.7.6.3). Genes: GBA65_05450 (A0A6G8PV23), GBA65_05455 (A0A6G8PV24)
  6-hydroxymethyl-7,8-dihydropterin + ATP = (7,8-dihydropterin-6-yl)methyl diphosphate + AMP + H(+) [RHEA:11412]

Sub-pathway: 7,8-dihydrofolate from 2-amino-4-hydroxy-6-hydroxymethyl-7,8-dihydropteridine diphosphate and 4-aminobenzoate
Step 1 of 2: dihydropteroate synthase (EC 2.5.1.15). Genes: folP (GBA65_05440, A0A6G8Q2K0)
  (7,8-dihydropterin-6-yl)methyl diphosphate + 4-aminobenzoate = 7,8-dihydropteroate + diphosphate [RHEA:19949]
